EMBL GEMs Mycobacterium phlei CCUG 21000: Arginine and proline metabolism
Organism: Mycobacterium phlei CCUG 21000
27 reactions and 35 genes.
The model file names no subsystems; reactions are grouped by the subsystem or pathway that their identifiers have in BiGG, VMH, KEGG or MetaCyc, so a group may be only a fragment of its pathway.

- N2-Acetyl-L-ornithine + H2O -> Acetate + Ornithine in the cytosol. Acetylornithine deacetylase (EC 3.5.1.16), encoded by DYB71_RS15925 [WP_061482904_1].
- Carbamoyl phosphate + Ornithine <-> L-Citrulline + H+ + Phosphate in the cytosol. Ornithine carbamoyltransferase (EC 2.1.3.3), encoded by argF [WP_003891313_1].
- L-Aspartate + ATP + L-Citrulline -> AMP + N(omega)-(L-Arginino)succinate + H+ + Diphosphate in the cytosol. Argininosuccinate synthase (EC 6.3.4.5), encoded by DYB71_RS11205 [WP_003891311_1].
- N(omega)-(L-Arginino)succinate <-> L-Arginine + Fumarate in the cytosol. Argininosuccinate lyase (EC 4.3.2.1), encoded by argH [WP_003891310_1].
- L-Arginine + H+ -> Agmatine + CO2 in the cytosol. Arginine decarboxylase (EC 4.1.1.19), encoded by WP_003887033.1.
- Agmatine + H2O -> Putrescine + Urea in the cytosol. Agmatinase (EC 3.5.3.11), encoded by DYB71_RS22135 [WP_003887144_1] or speB [WP_003890829_1] or speB [WP_003891125_1] or speB [WP_061480937_1].
- 2-Oxoglutarate + Putrescine -> 4-Aminobutanal + L-Glutamate in the cytosol. Putrescine Transaminase (EC 2.6.1.82), encoded by DYB71_RS01460 [WP_003886591_1] or DYB71_RS18785 [WP_061482514_1].
- 4-Aminobutanal + H2O + NAD+ -> 4-Aminobutanoate + 2 H+ + NADH in the cytosol. Aminobutyraldehyde dehydrogenase (EC 1.2.1.3), encoded by DYB71_RS23880 [WP_003889046_1] or WP_003889900.1.
- 4-Aminobutanoate + 2-Oxoglutarate -> L-Glutamate + Succinic semialdehyde in the cytosol. 4-aminobutyrate transaminase (EC 2.6.1.19), encoded by lat [WP_003886398_1] or DYB71_RS21695 [WP_003887234_1] or gabT [WP_003889901_1] or DYB71_RS18785 [WP_061482514_1].
- Acetyl-CoA + L-Glutamate -> N-Acetyl-L-glutamate + CoA + H+ in the cytosol. N-acetylglutamate synthase (EC 2.3.1.1), encoded by WP_040633483.1 or rimI [WP_061481152_1] or argJ [WP_061482383_1].
- N-Acetyl-L-glutamate + ATP -> N-Acetyl-L-glutamyl 5-phosphate + ADP in the cytosol. Acetylglutamate kinase (EC 2.7.2.8), encoded by argB [WP_061482384_1].
- N-Acetyl-L-glutamate 5-semialdehyde + NADP+ + Phosphate <-> N-Acetyl-L-glutamyl 5-phosphate + H+ + NADPH in the cytosol. N-acetyl-g-glutamyl-phosphate reductase (EC 1.2.1.38), encoded by WP_003891317.1.
- N2-Acetyl-L-ornithine + 2-Oxoglutarate <-> N-Acetyl-L-glutamate 5-semialdehyde + L-Glutamate in the cytosol. Acetylornithine transaminase (EC 2.6.1.11), encoded by DYB71_RS21695 [WP_003887234_1] or DYB71_RS11190 [WP_061482385_1] or WP_082805487.1.
- N-Acetyl-L-glutamate 5-semialdehyde + H2O -> Acetate + L-Glutamate 5-semialdehyde in the cytosol. N-acetylornithine deacetylase, encoded by DYB71_RS15925 [WP_061482904_1].
- L-Glutamate 5-semialdehyde -> 1-Pyrroline-5-carboxylate + H+ + H2O in the cytosol. L-glutamate 5-semialdehyde dehydratase (spontaneous), spontaneous (no gene).
- 1-Pyrroline-5-carboxylate + 2 H2O + NAD+ -> L-Glutamate + H+ + NADH in the cytosol. 1-pyrroline-5-carboxylate dehydrogenase (EC 1.5.1.12), encoded by pruA [WP_003888919_1].
- ATP + L-Glutamate -> ADP + L-Glutamate 5-phosphate in the cytosol. Glutamate 5-kinase (EC 2.7.2.11), encoded by proB [WP_003890490_1].
- L-Glutamate 5-phosphate + H+ + NADPH -> L-Glutamate 5-semialdehyde + NADP+ + Phosphate in the cytosol. Glutamate-5-semialdehyde dehydrogenase (EC 1.2.1.41), encoded by DYB71_RS17445 [WP_061481614_1].
- L-Glutamate 5-phosphate + H+ + NADH -> L-Glutamate 5-semialdehyde + NAD+ + Phosphate in the cytosol. Glutamate 5 semialdehyde dehydrogenase (EC 1.2.1.41), encoded by DYB71_RS17445 [WP_061481614_1].
- 1-Pyrroline-5-carboxylate + 2 H+ + NADPH -> NADP+ + L-Proline in the cytosol. Pyrroline-5-carboxylate reductase (EC 1.5.1.2), encoded by WP_061480846.1.
- FAD + L-Proline -> 1-Pyrroline-5-carboxylate + FADH2 + H+ in the cytosol. Proline dehydrogenase (EC 1.5.99.8), encoded by DYB71_RS19875 [WP_061482590_1].
- 1-Pyrroline-5-carboxylate + 2 H+ + NADH -> NAD+ + L-Proline in the cytosol. Pyrroline-5-carboxylate reductase(nadh) (EC 1.5.99.8), encoded by WP_061480846.1.
- H2O + NAD+ + Succinic semialdehyde -> 2 H+ + NADH + Succinate in the cytosol. Succinate-semialdehyde dehydrogenase (NAD) (EC 1.2.1.24), encoded by DYB71_RS03480 [WP_061481657_1] or DYB71_RS18245 [WP_061482556_1] or DYB71_RS04640 [WP_061483064_1] or (DYB71_RS22350 [WP_061480826_1] and DYB71_RS03480 [WP_061481657_1]).
- H2O + NADP+ + Succinic semialdehyde -> 2 H+ + NADPH + Succinate in the cytosol. Succinate-semialdehyde dehydrogenase (NADP) (EC 1.2.1.79), encoded by DYB71_RS22350 [WP_061480826_1] or DYB71_RS03480 [WP_061481657_1] or DYB71_RS04265 [WP_061482065_1] or DYB71_RS04640 [WP_061483064_1] or WP_082803919.1 or (DYB71_RS22350 [WP_061480826_1] and DYB71_RS03480 [WP_061481657_1]).
- H+ + Ornithine -> CO2 + Putrescine in the cytosol. Ornithine Decarboxylase (EC 4.1.1.17), encoded by WP_003887033.1.
- 2-Oxoglutarate + Ornithine -> L-Glutamate + L-Glutamate 5-semialdehyde in the cytosol. Ornithine transaminase (EC 2.6.1.13), encoded by DYB71_RS01460 [WP_003886591_1] or rocD [WP_061481962_1].
- 2 ATP + L-Glutamine + H2O + Bicarbonate -> 2 ADP + Carbamoyl phosphate + L-Glutamate + 2 H+ + Phosphate in the cytosol. Carbamoyl-phosphate synthase (glutamine-hydrolysing) (EC 6.3.5.5), encoded by carB [WP_003889984_1] or WP_061481203.1.

Genes: lat, DYB71_RS21695, gabT, DYB71_RS18785, DYB71_RS23880, WP_003889900.1, argB, WP_040633483.1, rimI, argJ, DYB71_RS15925, DYB71_RS11190, WP_082805487.1, DYB71_RS22135, speB, WP_003891317.1, WP_003887033.1, argH, DYB71_RS11205, carB, WP_061481203.1, DYB71_RS17445, proB, argF, DYB71_RS01460, rocD, pruA, WP_061480846.1, DYB71_RS19875, DYB71_RS03480, DYB71_RS18245, DYB71_RS04640, DYB71_RS22350, DYB71_RS04265, WP_082803919.1